Organism: Vibrio inusitatus NBRC 102082. Proteins placed by automatic annotation (unreviewed entries).

Member: aldose 1-epimerase (EC 5.1.3.3). Genes: galM (VIN01S_19170, A0A4Y3HV97)
  alpha-D-glucose = beta-D-glucose [RHEA:10264]

Pathway: hexose metabolism (carbohydrate metabolism) in Vibrio inusitatus NBRC 102082.
